Organism: Saprolegnia parasitica CBS 223.65. Proteins placed by automatic annotation (unreviewed entries).

Sub-pathway: UDP-alpha-D-xylose from UDP-alpha-D-glucuronate
Step 1 of 1: UDP-glucuronate decarboxylase (EC 4.1.1.35). Genes: SPRG_00873 (A0A067D735)
  UDP-alpha-D-glucuronate + H(+) = UDP-alpha-D-xylose + CO2 [RHEA:23916]

Pathway: UDP-alpha-D-xylose biosynthesis (nucleotide-sugar biosynthesis) in Saprolegnia parasitica CBS 223.65.
